Pyridoxal 5'-phosphate salvage in Pusillimonas minor

Class: Cofactor metabolism. Proteins placed by automatic annotation (unreviewed entries).

Sub-pathway: pyridoxal 5'-phosphate from pyridoxine 5'-phosphate
Step 1 of 1: pyridoxal 5'-phosphate synthase (EC 1.4.3.5). Genes: pdxH (GTU67_07435, A0A842HPE3)
  pyridoxine 5'-phosphate + O2 = pyridoxal 5'-phosphate + H2O2 [RHEA:15149]
  pyridoxamine 5'-phosphate + O2 + H2O = pyridoxal 5'-phosphate + H2O2 + NH4(+) [RHEA:15817]
